One subsystem of EMBL GEMs Variovorax soli NBRC 106424, a genome-scale metabolic model of Variovorax soli NBRC 106424: 6 reactions and 8 genes.
The model file names no subsystems; reactions are grouped by the subsystem or pathway that their identifiers have in BiGG, VMH, KEGG or MetaCyc, so a group may be only a fragment of its pathway.

- O2 + 3-4-Dihydroxyphenylacetate → H+ + 2-Hydroxy-5-carboxymethylmuconate-Semialdehyde in the cytosol. 3 4 dihydroxyphenylacetate 2 3 dioxygenase (EC 1.13.11.15), encoded by WP_068643224.1.
- H2O + Nicotinamide adenine dinucleotide + 2-Hydroxy-5-carboxymethylmuconate-Semialdehyde → 2 H+ + Nicotinamide adenine dinucleotide - reduced + 5-Carboxymethyl-2-hydroxymuconate in the cytosol. 4 carboxy 2 hydroxymuconate 6 semialdehyde dehydrogenase (EC 1.2.1.60), encoded by WP_068643226.1.
- 5-Carboxymethyl-2-hydroxymuconate → 5-Carboxy-2-oxohept-3-enedioate in the cytosol. 5 carboxymethyl 2 hydroxymuconate delta isomerase (EC 5.3.3.10), encoded by WP_068643222.1.
- H+ + 5-Carboxy-2-oxohept-3-enedioate → CO2 + 2-Hydroxyhepta-2-4-dienedioate in the cytosol. 5 carboxy 2 oxohept 3 enedioate decarboxylation, encoded by WP_068641052.1 or WP_068644196.1 or WP_084241855.1.
- H2O + 2-Hydroxyhepta-2-4-dienedioate → 4-Hydroxy-2-ketopimelate in the cytosol. 2hh24dd hydratase, encoded by WP_068643220.1.
- 4-Hydroxy-2-ketopimelate → Pyruvate + Succinic semialdehyde in the cytosol. 4h2kpi Lyase (EC 4.1.2.52), encoded by WP_068643218.1.

Subsystem: 4 hydroxyphenylacetate catabolism